# Photosynthesis > photorespiration > aminotransferase activities > serine-glyoxylate transaminase

Organism: Marchantia polymorpha
Source: MapMan bin assignment (PLAZA 5.0)

Genes assigned to this bin (2):
- Mapoly0001s0436
- Mapoly0066s0091

Identifier: 1.3.3.2
Parent bin: Photosynthesis > photorespiration > aminotransferase activities
